Organism: Bombycilla garrulus. Proteins placed by automatic annotation (unreviewed entries).

Sub-pathway: IMP from hypoxanthine
Step 1 of 1: hypoxanthine phosphoribosyltransferase (EC 2.4.2.8). Genes: Prtfdc1 (BOMGAR_R12560, A0A7L1LXM5)
  IMP + diphosphate = hypoxanthine + 5-phospho-alpha-D-ribose 1-diphosphate [RHEA:17973]
Step 1 of 1: hypoxanthine phosphoribosyltransferase (EC 2.4.2.8). Genes: Hprt1_0 (BOMGAR_R00331, A0A7L1LUT9)
  GMP + diphosphate = guanine + 5-phospho-alpha-D-ribose 1-diphosphate [RHEA:25424]
  IMP + diphosphate = hypoxanthine + 5-phospho-alpha-D-ribose 1-diphosphate [RHEA:17973]

Not placed at a step:
Other members. Genes: Ampd1 (BOMGAR_R13420, A0A7L1LVE4), Ampd3 (BOMGAR_R05526, A0A7L1M2F2), Ampd2_0 (BOMGAR_R06341, A0A7L1MIX1)

Pathway: IMP biosynthesis via salvage pathway (purine metabolism) in Bombycilla garrulus.
